Pathway: Fatty acid biosynthesis - Usitatibacter palustris
KEGG pathway upl00061
Organism: Usitatibacter palustris (Prokaryotes > Bacteria > Betaproteobacteria > Usitatibacter)
Projected from a reference pathway through KEGG orthologs, so not all of it need apply to this organism.
Class: Metabolism > Lipid metabolism

## Fatty acid biosynthesis, elongation (module M00083, complete in this genome)
1. Acetyl-[acyl-carrier protein] + Malonyl-[acyl-carrier protein] => Acetoacetyl-[acp]. Acetyl-[acyl-carrier protein] + Malonyl-[acyl-carrier protein] <=> Acetoacetyl-[acp] + CO2 + Acyl-carrier protein (R04355, EC 2.3.1.179, 2.3.1.41). Catalysed by 3-oxoacyl-[acyl-carrier-protein] synthase I: DSM104440_02551; 3-oxoacyl-[acyl-carrier-protein] synthase II: fabF (DSM104440_02023).
2. Acetoacetyl-[acp] <=> (3R)-3-Hydroxybutanoyl-[acyl-carrier protein]. (3R)-3-Hydroxybutanoyl-[acyl-carrier protein] + NADP+ <=> Acetoacetyl-[acp] + NADPH + H+ (R04533, EC 1.1.1.100). Catalysed by 3-oxoacyl-[acyl-carrier protein] reductase: fabG_1 (DSM104440_00711), fabG_2 (DSM104440_01123), fabG_3 (DSM104440_02025).
3. (3R)-3-Hydroxybutanoyl-[acyl-carrier protein] <=> But-2-enoyl-[acyl-carrier protein]. (3R)-3-Hydroxybutanoyl-[acyl-carrier protein] <=> But-2-enoyl-[acyl-carrier protein] + H2O (R04428, EC 4.2.1.59). Catalysed by 3-hydroxyacyl-[acyl-carrier-protein] dehydratase: fabZ (DSM104440_00950).
4. But-2-enoyl-[acyl-carrier protein] <=> Butyryl-[acp]. Butyryl-[acp] + NAD+ <=> But-2-enoyl-[acyl-carrier protein] + NADH + H+ (R04429, EC 1.3.1.9). Catalysed by enoyl-[acyl-carrier protein] reductase I: fabI (DSM104440_02469). Alternatively: Butyryl-[acp] + NADP+ <=> But-2-enoyl-[acyl-carrier protein] + NADPH + H+ (R04430, EC 1.3.1.10). Catalysed by enoyl-[acyl-carrier protein] reductase I: fabI.
5. Butyryl-[acp] + Malonyl-[acyl-carrier protein] => 3-Oxohexanoyl-[acp]. Butyryl-[acp] + Malonyl-[acyl-carrier protein] <=> 3-Oxohexanoyl-[acp] + CO2 + Acyl-carrier protein (R04952, EC 2.3.1.179, 2.3.1.41). Catalysed by 3-oxoacyl-[acyl-carrier-protein] synthase I: DSM104440_02551; 3-oxoacyl-[acyl-carrier-protein] synthase II: fabF.
6. 3-Oxohexanoyl-[acp] <=> (3R)-3-Hydroxyhexanoyl-[acyl-carrier protein]. (3R)-3-Hydroxyhexanoyl-[acyl-carrier protein] + NADP+ <=> 3-Oxohexanoyl-[acp] + NADPH + H+ (R04953, EC 1.1.1.100). Catalysed by 3-oxoacyl-[acyl-carrier protein] reductase: fabG_1, fabG_2, fabG_3.
7. (3R)-3-Hydroxyhexanoyl-[acyl-carrier protein] <=> trans-Hex-2-enoyl-[acp]. (3R)-3-Hydroxyhexanoyl-[acyl-carrier protein] <=> trans-Hex-2-enoyl-[acp] + H2O (R04954, EC 4.2.1.59). Catalysed by 3-hydroxyacyl-[acyl-carrier-protein] dehydratase: fabZ.
8. trans-Hex-2-enoyl-[acp] <=> Hexanoyl-[acp]. Hexanoyl-[acp] + NAD+ <=> trans-Hex-2-enoyl-[acp] + NADH + H+ (R04955, EC 1.3.1.9). Catalysed by enoyl-[acyl-carrier protein] reductase I: fabI. Alternatively: Hexanoyl-[acp] + NADP+ <=> trans-Hex-2-enoyl-[acp] + NADPH + H+ (R04956, EC 1.3.1.10). Catalysed by enoyl-[acyl-carrier protein] reductase I: fabI.
9. Hexanoyl-[acp] + Malonyl-[acyl-carrier protein] => 3-Oxooctanoyl-[acp]. Hexanoyl-[acp] + Malonyl-[acyl-carrier protein] <=> 3-Oxooctanoyl-[acp] + CO2 + Acyl-carrier protein (R04957, EC 2.3.1.179, 2.3.1.41). Catalysed by 3-oxoacyl-[acyl-carrier-protein] synthase I: DSM104440_02551; 3-oxoacyl-[acyl-carrier-protein] synthase II: fabF.
10. 3-Oxooctanoyl-[acp] <=> (3R)-3-Hydroxyoctanoyl-[acyl-carrier protein]. (3R)-3-Hydroxyoctanoyl-[acyl-carrier protein] + NADP+ <=> 3-Oxooctanoyl-[acp] + NADPH + H+ (R04536, EC 1.1.1.100). Catalysed by 3-oxoacyl-[acyl-carrier protein] reductase: fabG_1, fabG_2, fabG_3.
11. (3R)-3-Hydroxyoctanoyl-[acyl-carrier protein] <=> trans-Oct-2-enoyl-[acp]. (3R)-3-Hydroxyoctanoyl-[acyl-carrier protein] <=> trans-Oct-2-enoyl-[acp] + H2O (R04537, EC 4.2.1.59). Catalysed by 3-hydroxyacyl-[acyl-carrier-protein] dehydratase: fabZ.
12. trans-Oct-2-enoyl-[acp] <=> Octanoyl-[acp]. Octanoyl-[acp] + NAD+ <=> trans-Oct-2-enoyl-[acp] + NADH + H+ (R04958, EC 1.3.1.9). Catalysed by enoyl-[acyl-carrier protein] reductase I: fabI. Alternatively: Octanoyl-[acp] + NADP+ <=> trans-Oct-2-enoyl-[acp] + NADPH + H+ (R04959, EC 1.3.1.10). Catalysed by enoyl-[acyl-carrier protein] reductase I: fabI.
13. Octanoyl-[acp] + Malonyl-[acyl-carrier protein] => 3-Oxodecanoyl-[acp]. Octanoyl-[acp] + Malonyl-[acyl-carrier protein] <=> 3-Oxodecanoyl-[acp] + CO2 + Acyl-carrier protein (R04960, EC 2.3.1.179, 2.3.1.41). Catalysed by 3-oxoacyl-[acyl-carrier-protein] synthase I: DSM104440_02551; 3-oxoacyl-[acyl-carrier-protein] synthase II: fabF.
14. 3-Oxodecanoyl-[acp] <=> (3R)-3-Hydroxydecanoyl-[acyl-carrier protein]. (3R)-3-Hydroxydecanoyl-[acyl-carrier protein] + NADP+ <=> 3-Oxodecanoyl-[acp] + NADPH (R04534, EC 1.1.1.100). Catalysed by 3-oxoacyl-[acyl-carrier protein] reductase: fabG_1, fabG_2, fabG_3.
15. (3R)-3-Hydroxydecanoyl-[acyl-carrier protein] <=> trans-Dec-2-enoyl-[acp]. (3R)-3-Hydroxydecanoyl-[acyl-carrier protein] <=> trans-Dec-2-enoyl-[acp] + H2O (R04535, EC 4.2.1.59). Catalysed by 3-hydroxyacyl-[acyl-carrier-protein] dehydratase: fabZ.
16. trans-Dec-2-enoyl-[acp] <=> Decanoyl-[acp]. Decanoyl-[acp] + NAD+ <=> trans-Dec-2-enoyl-[acp] + NADH + H+ (R04961, EC 1.3.1.9). Catalysed by enoyl-[acyl-carrier protein] reductase I: fabI. Alternatively: Decanoyl-[acp] + NADP+ <=> trans-Dec-2-enoyl-[acp] + NADPH + H+ (R04962, EC 1.3.1.10). Catalysed by enoyl-[acyl-carrier protein] reductase I: fabI.
17. Decanoyl-[acp] + Malonyl-[acyl-carrier protein] => 3-Oxododecanoyl-[acp]. Decanoyl-[acp] + Malonyl-[acyl-carrier protein] <=> 3-Oxododecanoyl-[acp] + CO2 + Acyl-carrier protein (R04963, EC 2.3.1.179, 2.3.1.41). Catalysed by 3-oxoacyl-[acyl-carrier-protein] synthase I: DSM104440_02551; 3-oxoacyl-[acyl-carrier-protein] synthase II: fabF.
18. 3-Oxododecanoyl-[acp] <=> (3R)-3-Hydroxydodecanoyl-[acyl-carrier protein]. (3R)-3-Hydroxydodecanoyl-[acyl-carrier protein] + NADP+ <=> 3-Oxododecanoyl-[acp] + NADPH + H+ (R04964, EC 1.1.1.100). Catalysed by 3-oxoacyl-[acyl-carrier protein] reductase: fabG_1, fabG_2, fabG_3.
19. (3R)-3-Hydroxydodecanoyl-[acyl-carrier protein] <=> trans-Dodec-2-enoyl-[acp]. (3R)-3-Hydroxydodecanoyl-[acyl-carrier protein] <=> trans-Dodec-2-enoyl-[acp] + H2O (R04965, EC 4.2.1.59). Catalysed by 3-hydroxyacyl-[acyl-carrier-protein] dehydratase: fabZ.
20. trans-Dodec-2-enoyl-[acp] <=> Dodecanoyl-[acyl-carrier protein]. Dodecanoyl-[acyl-carrier protein] + NAD+ <=> trans-Dodec-2-enoyl-[acp] + NADH + H+ (R04724, EC 1.3.1.9). Catalysed by enoyl-[acyl-carrier protein] reductase I: fabI. Alternatively: Dodecanoyl-[acyl-carrier protein] + NADP+ <=> trans-Dodec-2-enoyl-[acp] + NADPH + H+ (R04725, EC 1.3.1.10). Catalysed by enoyl-[acyl-carrier protein] reductase I: fabI.
21. Dodecanoyl-[acyl-carrier protein] + Malonyl-[acyl-carrier protein] => 3-Oxotetradecanoyl-[acp]. Dodecanoyl-[acyl-carrier protein] + Malonyl-[acyl-carrier protein] <=> 3-Oxotetradecanoyl-[acp] + CO2 + Acyl-carrier protein (R04726, EC 2.3.1.179, 2.3.1.41). Catalysed by 3-oxoacyl-[acyl-carrier-protein] synthase I: DSM104440_02551; 3-oxoacyl-[acyl-carrier-protein] synthase II: fabF.
22. 3-Oxotetradecanoyl-[acp] <=> (3R)-3-Hydroxytetradecanoyl-[acyl-carrier protein]. (3R)-3-Hydroxytetradecanoyl-[acyl-carrier protein] + NADP+ <=> 3-Oxotetradecanoyl-[acp] + NADPH + H+ (R04566, EC 1.1.1.100). Catalysed by 3-oxoacyl-[acyl-carrier protein] reductase: fabG_1, fabG_2, fabG_3.
23. (3R)-3-Hydroxytetradecanoyl-[acyl-carrier protein] <=> trans-Tetradec-2-enoyl-[acp]. (3R)-3-Hydroxytetradecanoyl-[acyl-carrier protein] <=> trans-Tetradec-2-enoyl-[acp] + H2O (R04568, EC 4.2.1.59). Catalysed by 3-hydroxyacyl-[acyl-carrier-protein] dehydratase: fabZ.
24. trans-Tetradec-2-enoyl-[acp] <=> Tetradecanoyl-[acp]. Tetradecanoyl-[acp] + NAD+ <=> trans-Tetradec-2-enoyl-[acp] + NADH + H+ (R04966, EC 1.3.1.9). Catalysed by enoyl-[acyl-carrier protein] reductase I: fabI. Alternatively: Tetradecanoyl-[acp] + NADP+ <=> trans-Tetradec-2-enoyl-[acp] + NADPH + H+ (R04967, EC 1.3.1.10). Catalysed by enoyl-[acyl-carrier protein] reductase I: fabI.
25. Tetradecanoyl-[acp] + Malonyl-[acyl-carrier protein] => 3-Oxohexadecanoyl-[acp]. Tetradecanoyl-[acp] + Malonyl-[acyl-carrier protein] <=> 3-Oxohexadecanoyl-[acp] + CO2 + Acyl-carrier protein (R04968, EC 2.3.1.179, 2.3.1.41). Catalysed by 3-oxoacyl-[acyl-carrier-protein] synthase I: DSM104440_02551; 3-oxoacyl-[acyl-carrier-protein] synthase II: fabF.
26. 3-Oxohexadecanoyl-[acp] <=> (3R)-3-Hydroxypalmitoyl-[acyl-carrier protein]. (3R)-3-Hydroxypalmitoyl-[acyl-carrier protein] + NADP+ <=> 3-Oxohexadecanoyl-[acp] + NADPH + H+ (R04543, EC 1.1.1.100). Catalysed by 3-oxoacyl-[acyl-carrier protein] reductase: fabG_1, fabG_2, fabG_3.
27. (3R)-3-Hydroxypalmitoyl-[acyl-carrier protein] <=> trans-Hexadec-2-enoyl-[acp]. (3R)-3-Hydroxypalmitoyl-[acyl-carrier protein] <=> trans-Hexadec-2-enoyl-[acp] + H2O (R04544, EC 4.2.1.59). Catalysed by 3-hydroxyacyl-[acyl-carrier-protein] dehydratase: fabZ.
28. trans-Hexadec-2-enoyl-[acp] <=> Hexadecanoyl-[acp]. Hexadecanoyl-[acp] + NAD+ <=> trans-Hexadec-2-enoyl-[acp] + NADH + H+ (R04969, EC 1.3.1.9). Catalysed by enoyl-[acyl-carrier protein] reductase I: fabI. Alternatively: Hexadecanoyl-[acp] + NADP+ <=> trans-Hexadec-2-enoyl-[acp] + NADPH + H+ (R04970, EC 1.3.1.10). Catalysed by enoyl-[acyl-carrier protein] reductase I: fabI.

## Fatty acid biosynthesis, initiation (module M00082, complete in this genome)
1. Acetyl-CoA <=> Malonyl-CoA. ATP + Acetyl-CoA + HCO3- <=> ADP + Orthophosphate + Malonyl-CoA (R00742, EC 6.4.1.2). Catalysed by acetyl-CoA carboxylase, biotin carboxylase subunit: accC (DSM104440_03742); acetyl-CoA carboxylase carboxyl transferase subunit alpha: accA (DSM104440_02535); acetyl-CoA carboxylase carboxyl transferase subunit beta: accD (DSM104440_01490); acetyl-CoA carboxylase biotin carboxyl carrier protein: accB (DSM104440_03741).
2. Malonyl-CoA => Malonyl-[acyl-carrier protein]. Malonyl-CoA + Acyl-carrier protein <=> CoA + Malonyl-[acyl-carrier protein] (R01626, EC 2.3.1.39). Catalysed by [acyl-carrier-protein] S-malonyltransferase: fabD (DSM104440_02026).
3. From the substrate of step 1: Acetyl-CoA => Acetyl-[acyl-carrier protein]. Reaction R01624. No gene is listed for this step.
4. Acetyl-[acyl-carrier protein] + Malonyl-[acyl-carrier protein] => Acetoacetyl-[acp]. Reaction R04355 (DSM104440_02551, fabF), as in step 1 of module M00083.
Alternative to steps 3-4: Acetyl-CoA + Malonyl-[acyl-carrier protein] => Acetoacetyl-[acp]. Acetyl-CoA + Malonyl-[acyl-carrier protein] <=> Acetoacetyl-[acp] + CoA + CO2 (R10707, EC 2.3.1.180). Catalysed by 3-oxoacyl-[acyl-carrier-protein] synthase III: fabH (DSM104440_02027).

## Further reactions
Hexadecanoic acid => Palmitoyl-CoA. ATP + Hexadecanoic acid + CoA <=> AMP + Palmitoyl-CoA + Diphosphate (R01280, EC 6.2.1.3). Catalysed by long-chain-fatty-acid---CoA ligase: DSM104440_00722, DSM104440_01788, fadD (DSM104440_01998).
Acyl-[acyl-carrier protein] + Malonyl-[acyl-carrier protein] => 3-Oxoacyl-[acyl-carrier protein]. Acyl-[acyl-carrier protein] + Malonyl-[acyl-carrier protein] <=> 3-Oxoacyl-[acyl-carrier protein] + CO2 + Acyl-carrier protein (R02768, EC 2.3.1.179, 2.3.1.41). Catalysed by 3-oxoacyl-[acyl-carrier-protein] synthase I: DSM104440_02551; 3-oxoacyl-[acyl-carrier-protein] synthase II: fabF.
3-Oxoacyl-[acyl-carrier protein] <=> (3R)-3-Hydroxyacyl-[acyl-carrier protein]. (3R)-3-Hydroxyacyl-[acyl-carrier protein] + NADP+ <=> 3-Oxoacyl-[acyl-carrier protein] + NADPH + H+ (R02767, EC 1.1.1.100). Catalysed by 3-oxoacyl-[acyl-carrier protein] reductase: fabG_1, fabG_2, fabG_3.
(3R)-3-Hydroxyacyl-[acyl-carrier protein] <=> trans-2,3-Dehydroacyl-[acyl-carrier protein]. (3R)-3-Hydroxyacyl-[acyl-carrier protein] <=> trans-2,3-Dehydroacyl-[acyl-carrier protein] + H2O (R10208, EC 4.2.1.59). Catalysed by 3-hydroxyacyl-[acyl-carrier-protein] dehydratase: fabZ.
trans-2,3-Dehydroacyl-[acyl-carrier protein] <=> Acyl-[acyl-carrier protein]. Acyl-[acyl-carrier protein] + NAD+ <=> trans-2,3-Dehydroacyl-[acyl-carrier protein] + NADH + H+ (R01403, EC 1.3.1.9). Catalysed by enoyl-[acyl-carrier protein] reductase I: fabI.
trans-2,3-Dehydroacyl-[acyl-carrier protein] <=> Acyl-[acyl-carrier protein]. Acyl-[acyl-carrier protein] + NADP+ <=> trans-2,3-Dehydroacyl-[acyl-carrier protein] + NADPH + H+ (R01404, EC 1.3.1.10). Catalysed by enoyl-[acyl-carrier protein] reductase I: fabI.
Hexadecanoyl-[acp] + Malonyl-[acyl-carrier protein] => 3-Oxostearoyl-[acp]. Hexadecanoyl-[acp] + Malonyl-[acyl-carrier protein] <=> 3-Oxostearoyl-[acp] + Acyl-carrier protein + CO2 (R07762, EC 2.3.1.179, 2.3.1.41). Catalysed by 3-oxoacyl-[acyl-carrier-protein] synthase I: DSM104440_02551; 3-oxoacyl-[acyl-carrier-protein] synthase II: fabF.
3-Oxostearoyl-[acp] <=> (3R)-3-Hydroxyoctadecanoyl-[acyl-carrier protein]. 3-Oxostearoyl-[acp] + NADPH + H+ <=> (3R)-3-Hydroxyoctadecanoyl-[acyl-carrier protein] + NADP+ (R07763, EC 1.1.1.100). Catalysed by 3-oxoacyl-[acyl-carrier protein] reductase: fabG_1, fabG_2, fabG_3.
(3R)-3-Hydroxyoctadecanoyl-[acyl-carrier protein] <=> (2E)-Octadecenoyl-[acp]. (3R)-3-Hydroxyoctadecanoyl-[acyl-carrier protein] <=> (2E)-Octadecenoyl-[acp] + H2O (R07764, EC 2.3.1.-, 4.2.1.-). Catalysed by 3-hydroxyacyl-[acyl-carrier-protein] dehydratase: fabZ.
(2E)-Octadecenoyl-[acp] <=> Octadecanoyl-[acyl-carrier protein]. (2E)-Octadecenoyl-[acp] + NADH + H+ <=> Octadecanoyl-[acyl-carrier protein] + NAD+ (R07765, EC 1.3.1.9). Catalysed by enoyl-[acyl-carrier protein] reductase I: fabI.
Long-chain fatty acid => Long-chain acyl-CoA. ATP + Long-chain fatty acid + CoA <=> AMP + Diphosphate + Long-chain acyl-CoA (R00390, EC 6.2.1.3). Catalysed by long-chain-fatty-acid---CoA ligase: DSM104440_00722, DSM104440_01788, fadD.

## Other genes on the map
acpP_1 (DSM104440_02024): Acyl carrier protein [K02078]
acpP_2 (DSM104440_02546): Acyl carrier protein [K02078]

## Compounds on the reference map, across all species
Acetyl-CoA; Malonyl-CoA; Palmitoyl-CoA; Acyl-[acyl-carrier protein]; Acyl-carrier protein; Hexadecanoic acid; Malonate; Long-chain fatty acid; 3-Oxoacyl-[acyl-carrier protein]; trans-2,3-Dehydroacyl-[acyl-carrier protein]; (9Z)-Octadecenoic acid; Oleoyl-[acyl-carrier protein]; Malonyl-[acyl-carrier protein]; (3R)-3-Hydroxyacyl-[acyl-carrier protein]; Octadecanoic acid; Decanoic acid; Dodecanoic acid; Long-chain acyl-CoA; Acetyl-[acyl-carrier protein]; Octadecanoyl-[acyl-carrier protein]; cis-Dec-3-enoyl-[acp]; But-2-enoyl-[acyl-carrier protein]; (3R)-3-Hydroxybutanoyl-[acyl-carrier protein]; (3R)-3-Hydroxydecanoyl-[acyl-carrier protein]; (3R)-3-Hydroxyoctanoyl-[acyl-carrier protein]; (3R)-3-Hydroxypalmitoyl-[acyl-carrier protein]; (3R)-3-Hydroxytetradecanoyl-[acyl-carrier protein]; Dodecanoyl-[acyl-carrier protein]; Acetoacetyl-[acp]; Butyryl-[acp]; 3-Oxohexanoyl-[acp]; (3R)-3-Hydroxyhexanoyl-[acyl-carrier protein]; trans-Hex-2-enoyl-[acp]; Hexanoyl-[acp]; 3-Oxooctanoyl-[acp]; trans-Oct-2-enoyl-[acp]; Octanoyl-[acp]; 3-Oxodecanoyl-[acp]; trans-Dec-2-enoyl-[acp]; Decanoyl-[acp]; 3-Oxododecanoyl-[acp]; (3R)-3-Hydroxydodecanoyl-[acyl-carrier protein]; trans-Dodec-2-enoyl-[acp]; 3-Oxotetradecanoyl-[acp]; trans-Tetradec-2-enoyl-[acp]; Tetradecanoyl-[acp]; 3-Oxohexadecanoyl-[acp]; trans-Hexadec-2-enoyl-[acp]; Hexadecanoyl-[acp]; Octanoic acid; Tetradecanoic acid; (9Z)-Hexadecenoic acid; 3-Oxostearoyl-[acp]; (3R)-3-Hydroxyoctadecanoyl-[acyl-carrier protein]; (2E)-Octadecenoyl-[acp]; Hexadecenoyl-[acyl-carrier protein]; Long-chain acyl-[acyl-carrier protein]; n-7 Unsaturated acyl-[acyl-carrier protein]

## Modules complete in this genome
beta-Oxidation, acyl-CoA synthesis (M00086)
Fatty acid biosynthesis, initiation (M00082)
Fatty acid biosynthesis, elongation (M00083)

## Related pathways
Citrate cycle (TCA cycle); Fatty acid degradation; beta-Alanine metabolism; Glycerolipid metabolism; Glycerophospholipid metabolism; Pyruvate metabolism; Lipoic acid metabolism
